Organism: Thermobispora bispora DSM 43833. Proteins placed by automatic annotation (unreviewed entries).

Sub-pathway: 1-deoxy-D-xylulose 5-phosphate from D-glyceraldehyde 3-phosphate and pyruvate
Step 1 of 1: 1-deoxy-D-xylulose-5-phosphate synthase (EC 2.2.1.7). Genes: dxs (Tbis_2270, D6Y3A5)
  D-glyceraldehyde 3-phosphate + pyruvate + H(+) = 1-deoxy-D-xylulose 5-phosphate + CO2 [RHEA:12605]

Pathway: 1-deoxy-D-xylulose 5-phosphate biosynthesis (metabolic intermediate biosynthesis) in Thermobispora bispora DSM 43833.
